Glyoxylate and dicarboxylate metabolism in Lactobacillus pentosus KCA1
Subsystem of AGORA2 Lactobacillus pentosus KCA1, a genome-scale metabolic model of Lactobacillus pentosus KCA1, version 2.01. It holds 10 reactions and 7 genes.
Reactions are grouped by the subsystem they have in other AGORA2 strains.

1. Glycoaldehyde:CO2 ligase, EC 4.1.1.40
   CO2 + glycolaldehyde → H+ + 3-hydroxypyruvate  (cytoplasm)
   Genes: g.24585.CDS.2053 or g.24585.CDS.2414 or g.24585.CDS.2523
   MetaNetX MNXR3013

2. tartronate semialdehyde reductase irreversible
   2-Hydroxy-3-oxopropanoate + H+ + NADH → D-glycerate + NAD+  (cytoplasm)
   Genes: g.24585.CDS.2229 or g.24585.CDS.2229

3. Glycerate Kinase, EC 2.7.1.165, 2.7.1.31
   ATP + D-glycerate → D-Glycerate 2-phosphate + ADP + H+  (cytoplasm)
   Genes: g.24585.CDS.76
   KEGG R08572; MetaNetX MNXR100329

4. tartronate semialdehyde reductase, NADP, EC 1.1.1.60
   2-Hydroxy-3-oxopropanoate + H+ + NADPH ⇌ D-glycerate + NADP+  (cytoplasm)
   Genes: g.24585.CDS.2229 or g.24585.CDS.2229
   MetaNetX MNXR6034

5. Glycolate dehydrogenase (NAD), EC 1.1.1.26
   glyoxylate + H+ + NADH → glycolate + NAD+  (cytoplasm)
   Genes: (g.24585.CDS.113 and g.24585.CDS.113) or g.24585.CDS.113
   MetaNetX MNXR2759

6. Glycolate oxidase, EC 1.1.3.15
   glycolate + O2 → glyoxylate + Hydrogen peroxide  (cytoplasm)
   Genes: unknown gene and g.24585.CDS.2358
   Rhea 25314; KEGG R00475; MetaNetX MNXR100338

7. Glycolate Dehydrogenase (NADP), EC 1.1.1.79
   glyoxylate + H+ + NADPH → glycolate + NADP+  (cytoplasm)
   Genes: g.24585.CDS.113 and g.24585.CDS.113
   Rhea 10995; KEGG R00465; MetaNetX MNXR100332

8. Glycolate oxidase, EC 1.1.3.15
   glycolate + Ubiquinone-8 → glyoxylate + Ubiquinol-8  (cytoplasm)
   Genes: unknown genes and g.24585.CDS.2358
   MetaNetX MNXR55600

9. Glycolate oxidase, EC 1.1.3.15
   glycolate + Menaquinone 8 → glyoxylate + Menaquinol 8  (cytoplasm)
   Genes: g.24585.CDS.2358 and unknown genes
   MetaNetX MNXR69173

10. Glycolate oxidase, EC 1.1.3.15
   2-Demethylmenaquinone 8 + glycolate → 2-Demethylmenaquinol 8 + glyoxylate  (cytoplasm)
   Genes: g.24585.CDS.2358 and unknown genes
   MetaNetX MNXR69174

Genes: g.24585.CDS.2053, g.24585.CDS.2414, g.24585.CDS.2523, g.24585.CDS.76, g.24585.CDS.113, g.24585.CDS.2358, g.24585.CDS.2229